Organism: Algoriella xinjiangensis. Proteins placed by automatic annotation (unreviewed entries).

Sub-pathway: UDP-alpha-D-glucuronate from UDP-alpha-D-glucose
Step 1 of 1: UDP-glucose 6-dehydrogenase (EC 1.1.1.22). Genes: SAMN05421738_10592 (A0A1I4VE84)
  UDP-alpha-D-glucose + 2 NAD(+) + H2O = UDP-alpha-D-glucuronate + 2 NADH + 3 H(+) [RHEA:23596]

Pathway: UDP-alpha-D-glucuronate biosynthesis (nucleotide-sugar biosynthesis) in Algoriella xinjiangensis.
